AGORA2 Turicibacter sp HGF1: Plant polysaccharide degradation
Organism: Turicibacter sp HGF1
4 reactions and 6 genes.

1. a-galactosidase (stachyose) (STYSGH), EC 3.2.1.22
   H2O + Stachyose <-> D-Galactose + Raffinose  (cytosol)
   Genes: HMPREF9402_RS08810 or HMPREF9402_RS07560 or HMPREF9402_RS07555
   MetaNetX MNXR35877

2. Raffinose galactohydrolase (RAFGH), EC 3.2.1.22
   H2O + Raffinose -> D-Galactose + Sucrose  (cytosol)
   Genes: HMPREF9402_RS07555 or HMPREF9402_RS07560 or HMPREF9402_RS08810
   MetaNetX MNXR32322

3. raffinose hydrolyzing enzyme (RAFH), EC 3.2.1.26
   H2O + Raffinose -> D-Fructose + Melibiose  (cytosol)
   Genes: HMPREF9402_RS05200 or HMPREF9402_RS12055 or HMPREF9402_RS07615
   MetaNetX MNXR84097

4. a-galactosidase (melibiose) (GALS3), EC 3.2.1.22
   H2O + Melibiose -> D-Galactose + D-glucose  (cytosol)
   Genes: HMPREF9402_RS07555 or HMPREF9402_RS07560 or HMPREF9402_RS08810
   MetaNetX MNXR93706